ajugose biosynthesis II (galactinol-independent) in Penicillium griseofulvum
Subsystem of Pgriseofulvum (Penicillium-GEMs), a genome-scale metabolic model of Penicillium griseofulvum. It holds 3 reactions and 2 genes.
The model file names no subsystems; reactions are grouped by the subsystem or pathway that their identifiers have in BiGG, VMH, KEGG or MetaCyc, so a group may be only a fragment of its pathway.

1. no name ENZRXN-13150 (RXN-8286)
   2 stachyose => verbascose + raffinose  (CCO-CYTOSOL)
   Genes: KXG47809.1 or KXG51449.1

2. no name ENZRXN-13149 (RXN-8287)
   2 raffinose => stachyose + sucrose  (CCO-CYTOSOL)
   Genes: KXG47809.1 or KXG51449.1

3. no name ENZRXN-13151 (RXN-8285)
   2 verbascose => stachyose + ajugose  (CCO-CYTOSOL)
   Genes: KXG47809.1 or KXG51449.1

Genes: KXG47809.1, KXG51449.1